Organism: Scopus umbretta. Proteins placed by automatic annotation (unreviewed entries).

Sub-pathway: L-glutamate 5-semialdehyde from L-glutamate
Step 2 of 2: glutamate-5-semialdehyde dehydrogenase (EC 1.2.1.41); glutamate 5-kinase (EC 2.7.2.11). Genes: Aldh18a1 (SCOUMB_R04975, A0A7L4I4G6)
  L-glutamate 5-semialdehyde + phosphate + NADP(+) = L-glutamyl 5-phosphate + NADPH + H(+) [RHEA:19541]
  L-glutamate + ATP = L-glutamyl 5-phosphate + ADP [RHEA:14877]

Sub-pathway: L-glutamate 5-semialdehyde from L-ornithine
Step 1 of 1: ornithine aminotransferase (EC 2.6.1.13). Genes: Oat (SCOUMB_R12148, A0A7L4I607)
  a 2-oxocarboxylate + L-ornithine = L-glutamate 5-semialdehyde + an L-alpha-amino acid [RHEA:13877]
  L-ornithine + 2-oxoglutarate = L-glutamate 5-semialdehyde + L-glutamate [RHEA:25160]

Sub-pathway: L-proline from L-glutamate 5-semialdehyde
Step 1 of 1: pyrroline-5-carboxylate reductase (EC 1.5.1.2). Genes: Pycr3 (SCOUMB_R10578, A0A7L4HY88)
  L-proline + NAD(+) = (S)-1-pyrroline-5-carboxylate + NADH + 2 H(+) [RHEA:14105]
  L-proline + NADP(+) = (S)-1-pyrroline-5-carboxylate + NADPH + 2 H(+) [RHEA:14109]
Step 1 of 1: pyrroline-5-carboxylate reductase (EC 1.5.1.2). Genes: Pycr2 (SCOUMB_R11361, A0A7L4HNK2)
  L-proline + NADP(+) = (S)-1-pyrroline-5-carboxylate + NADPH + 2 H(+) [RHEA:14109]
  L-proline + NAD(+) = (S)-1-pyrroline-5-carboxylate + NADH + 2 H(+) [RHEA:14105]

Pathway: L-proline biosynthesis (amino-acid biosynthesis) in Scopus umbretta.
